Organism: Brassica oleracea
Source: PlantRegMap

Genes with the motif in their promoter (613):
LOC106292263, LOC106292279, LOC106292297, LOC106292374, LOC106292379, LOC106292456, LOC106292466, LOC106292513, LOC106292645, LOC106292793, LOC106292964, LOC106293016, LOC106293047, LOC106293094, LOC106293163, LOC106293221, LOC106293227, LOC106293298, LOC106293439, LOC106293454, LOC106293489, LOC106293598, LOC106293671, LOC106293801, LOC106293822,
LOC106294140, LOC106294148, LOC106294214, LOC106294307, LOC106294490, LOC106294510, LOC106294556, LOC106294640, LOC106294832, LOC106294887, LOC106294977, LOC106295037, LOC106295045, LOC106295053, LOC106295196, LOC106295294, LOC106295387, LOC106295717, LOC106295889, LOC106296116, LOC106296120, LOC106296178, LOC106296258, LOC106296399, LOC106296508,
LOC106296512, LOC106296587, LOC106296600, LOC106296606, LOC106296607, LOC106296636, LOC106296662, LOC106296694, LOC106296750, LOC106296910, LOC106296931, LOC106296969, LOC106297185, LOC106297208, LOC106297656, LOC106297714, LOC106297752, LOC106297869, LOC106297891, LOC106298034, LOC106298235, LOC106298291, LOC106298322, LOC106298343, LOC106298360,
LOC106298409, LOC106298546, LOC106298579, LOC106298639, LOC106298720, LOC106298745, LOC106298856, LOC106298966, LOC106298992, LOC106299122, LOC106299160, LOC106299689, LOC106299702, LOC106299951, LOC106300051, LOC106300059, LOC106300213, LOC106300310, LOC106300367, LOC106300384, LOC106300402, LOC106300432, LOC106300879, LOC106301063, LOC106301154,
LOC106301187, LOC106301359, LOC106301613, LOC106301807, LOC106301927, LOC106302063, LOC106302110, LOC106302220, LOC106302223, LOC106302241, LOC106302265, LOC106302290, LOC106302292, LOC106302323, LOC106302447, LOC106302455, LOC106302712, LOC106302748, LOC106302848, LOC106303016, LOC106303251, LOC106303549, LOC106303554, LOC106303619, LOC106303648,
LOC106303680, LOC106304139, LOC106304160, LOC106304190, LOC106304371, LOC106304563, LOC106304591, LOC106304676, LOC106304697, LOC106304714, LOC106304734, LOC106304736, LOC106304815, LOC106304855, LOC106304868, LOC106304900, LOC106304915, LOC106304970, LOC106305049, LOC106305194, LOC106305296, LOC106305478, LOC106305730, LOC106305939, LOC106305961,
LOC106305975, LOC106305992, LOC106306024, LOC106306046, LOC106306120, LOC106306241, LOC106306262, LOC106306289, LOC106306322, LOC106306463, LOC106306577, LOC106306700, LOC106306806, LOC106306827, LOC106306873, LOC106306892, LOC106306984, LOC106307056, LOC106307081, LOC106307176, LOC106307189, LOC106307279, LOC106307312, LOC106307325, LOC106307502,
LOC106307521, LOC106307582, LOC106307740, LOC106307856, LOC106307899, LOC106307957, LOC106308049, LOC106308240, LOC106308348, LOC106308416, LOC106308418, LOC106308467, LOC106308714, LOC106308744, LOC106308914, LOC106309082, LOC106309139, LOC106309267, LOC106309345, LOC106309353, LOC106309452, LOC106309622, LOC106309680, LOC106309702, LOC106309777,
LOC106309846, LOC106309865, LOC106309869, LOC106309892, LOC106309896, LOC106309924, LOC106310035, LOC106310070, LOC106310089, LOC106310090, LOC106310424, LOC106310501, LOC106310503, LOC106310521, LOC106310615, LOC106310856, LOC106310868, LOC106310913, LOC106310949, LOC106311002, LOC106311005, LOC106311113, LOC106311234, LOC106311238, LOC106311275,
LOC106311480, LOC106311629, LOC106311704, LOC106311764, LOC106311850, LOC106312011, LOC106312146, LOC106312160, LOC106312169, LOC106312185, LOC106312290, LOC106312300, LOC106312301, LOC106312349, LOC106312426, LOC106312539, LOC106312590, LOC106312607, LOC106312612, LOC106312628, LOC106312811, LOC106312998, LOC106313060, LOC106313076, LOC106313162,
LOC106313181, LOC106313219, LOC106313390, LOC106313406, LOC106313822, LOC106313835, LOC106313844, LOC106313906, LOC106314010, LOC106314066, LOC106314136, LOC106314213, LOC106314649, LOC106314710, LOC106315043, LOC106315075, LOC106315091, LOC106315123, LOC106315154, LOC106315199, LOC106315214, LOC106315344, LOC106315442, LOC106315451, LOC106315599,
LOC106315608, LOC106315670, LOC106315683, LOC106315711, LOC106315798, LOC106315848, LOC106315855, LOC106315937, LOC106316046, LOC106316135, LOC106316163, LOC106316284, LOC106316351, LOC106316387, LOC106316657, LOC106316684, LOC106316718, LOC106316798, LOC106316805, LOC106316810, LOC106316880, LOC106316936, LOC106316984, LOC106317039, LOC106317072,
LOC106317189, LOC106317623, LOC106317635, LOC106317673, LOC106317743, LOC106317782, LOC106317798, LOC106317805, LOC106317859, LOC106317976, LOC106318276, LOC106318281, LOC106318340, LOC106318390, LOC106318435, LOC106318530, LOC106318540, LOC106318596, LOC106318643, LOC106318794, LOC106318851, LOC106318963, LOC106319005, LOC106319023, LOC106319051,
LOC106319054, LOC106319077, LOC106319139, LOC106319223, LOC106319231, LOC106319275, LOC106319277, LOC106319292, LOC106319331, LOC106319386, LOC106319573, LOC106319684, LOC106319737, LOC106319770, LOC106319784, LOC106320154, LOC106320160, LOC106320208, LOC106320303, LOC106320407, LOC106320563, LOC106320646, LOC106320659, LOC106320709, LOC106320730,
LOC106320871, LOC106320896, LOC106320954, LOC106320971, LOC106320972, LOC106321068, LOC106321079, LOC106321224, LOC106321837, LOC106322406, LOC106322542, LOC106322660, LOC106322682, LOC106322697, LOC106322728, LOC106322748, LOC106322767, LOC106322796, LOC106322831, LOC106322863, LOC106323122, LOC106323229, LOC106323360, LOC106323431, LOC106323467,
LOC106323826, LOC106323831, LOC106323910, LOC106323921, LOC106324153, LOC106324176, LOC106324253, LOC106324395, LOC106324500, LOC106324617, LOC106324700, LOC106324754, LOC106324830, LOC106324953, LOC106324959, LOC106324961, LOC106325068, LOC106325088, LOC106325112, LOC106325120, LOC106325254, LOC106325261, LOC106325383, LOC106325391, LOC106325438,
LOC106325542, LOC106325552, LOC106325643, LOC106325735, LOC106325740, LOC106325771, LOC106325872, LOC106326113, LOC106326378, LOC106326467, LOC106326502, LOC106326873, LOC106326910, LOC106327283, LOC106327294, LOC106327339, LOC106327367, LOC106327479, LOC106327480, LOC106327579, LOC106327680, LOC106327786, LOC106327822, LOC106327910, LOC106327988,
LOC106328027, LOC106328067, LOC106328074, LOC106328171, LOC106328289, LOC106328336, LOC106328375, LOC106328391, LOC106328473, LOC106328711, LOC106328732, LOC106328809, LOC106328872, LOC106328927, LOC106329063, LOC106329135, LOC106329172, LOC106329233, LOC106329234, LOC106329323, LOC106329400, LOC106329448, LOC106329452, LOC106329553, LOC106329687,
LOC106330133, LOC106330216, LOC106330535, LOC106330652, LOC106330877, LOC106330943, LOC106331134, LOC106331370, LOC106331395, LOC106331433, LOC106331620, LOC106331740, LOC106332185, LOC106332374, LOC106332433, LOC106332458, LOC106332640, LOC106332647, LOC106332664, LOC106332688, LOC106332712, LOC106332771, LOC106332799, LOC106332882, LOC106332912,
LOC106332916, LOC106332949, LOC106332953, LOC106332966, LOC106333105, LOC106333141, LOC106333283, LOC106333344, LOC106333713, LOC106333925, LOC106334080, LOC106334099, LOC106334106, LOC106334134, LOC106334238, LOC106334320, LOC106334351, LOC106334393, LOC106334619, LOC106334731, LOC106334801, LOC106334806, LOC106335059, LOC106335116, LOC106335210,
LOC106335273, LOC106335397, LOC106335598, LOC106335642, LOC106335726, LOC106335861, LOC106335886, LOC106335962, LOC106336042, LOC106336157, LOC106336418, LOC106336555, LOC106337141, LOC106337174, LOC106337246, LOC106337301, LOC106337346, LOC106337408, LOC106337464, LOC106337473, LOC106337547, LOC106337565, LOC106337654, LOC106337906, LOC106337958,
LOC106337977, LOC106338177, LOC106338180, LOC106338181, LOC106338465, LOC106338502, LOC106338508, LOC106338702, LOC106338869, LOC106338923, LOC106339024, LOC106339034, LOC106339124, LOC106339217, LOC106339238, LOC106339307, LOC106339389, LOC106339586, LOC106339607, LOC106339613, LOC106339787, LOC106339801, LOC106339955, LOC106340183, LOC106340187,
LOC106340568, LOC106340629, LOC106340651, LOC106340819, LOC106340917, LOC106340935, LOC106340996, LOC106341048, LOC106341096, LOC106341098, LOC106341263, LOC106341279, LOC106341292, LOC106341569, LOC106341657, LOC106341710, LOC106341761, LOC106341896, LOC106341899, LOC106341999, LOC106342010, LOC106342033, LOC106342069, LOC106342158, LOC106342207,
LOC106342229, LOC106342281, LOC106342369, LOC106342438, LOC106342536, LOC106342566, LOC106342836, LOC106342950, LOC106342974, LOC106343055, LOC106343188, LOC106343190, LOC106343341, LOC106343355, LOC106343461, LOC106343567, LOC106343580, LOC106343622, LOC106343799, LOC106344024, LOC106344025, LOC106344139, LOC106344182, LOC106344207, LOC106344216,
LOC106344225, LOC106344314, LOC106344429, LOC106344592, LOC106345000, LOC106345027, LOC106345071, TRNAF-GAA, TRNAK-UUU, TRNAL-AAG, TRNAL-CAA, TRNAS-GCU, TRNAY-GUA

Regulon: LOC106343179 targets
